Organism: Glycine max
Source: MapMan bin assignment (PLAZA 5.0)

Genes assigned to this bin (4):
LOC100794485 LOC100796209 LOC100817732 LOC121173119

MapMan bin: Amino acid metabolism > biosynthesis > aspartate family > aspartate-derived amino acids > methionine > salvage pathway > trifunctional methylthioribulose-1-phosphate dehydratase/enolase/phosphatase (DEP)
Identifier: 4.1.2.2.6.4.4
Parent bin: Amino acid metabolism > biosynthesis > aspartate family > aspartate-derived amino acids > methionine > salvage pathway
